EMBL GEMs Bacillus clarkii DSM 8720: Nucleotide Salvage Pathway
Organism: Bacillus clarkii DSM 8720
84 reactions and 54 genes.
The model file names no subsystems; reactions are grouped by the subsystem or pathway that their identifiers have in BiGG, VMH, KEGG or MetaCyc, so a group may be only a fragment of its pathway.

1. Adenylate kinase (ADK1), EC 2.7.4.3
   AMP + ATP ⇌ 2 ADP  (cytosol)
   Genes: WP_078593173.1

2. Adentylate kinase (GTP) (ADK3), EC 2.7.4.4
   AMP + GTP ⇌ ADP + GDP  (cytosol)

3. ATP amine hydrolysis (spontaneous) (ATPHs), EC 3.5.4.18
   ATP + H+ + H2O → ITP + Ammonium  (cytosol)
   Genes: none (spontaneous)

4. Nucleoside-triphosphatase (ITP) (NTP10), EC 3.6.1.5
   H2O + ITP → H+ + IDP + Phosphate  (cytosol)
   Genes: WP_078594994.1 or WP_078595518.1

5. Nucleoside triphosphate pyrophosphorylase (itp) (NTPP9), EC 3.6.1.8
   H2O + ITP → H+ + IMP + Diphosphate  (cytosol)
   Genes: WP_078593248.1 or WP_078595133.1

6. 5'-nucleotidase (IMP) (NTD11), EC 3.1.3.5
   H2O + IMP → Inosine + Phosphate  (cytosol)
   Genes: WP_078593378.1

7. Purine-nucleoside phosphorylase (Inosine) (PUNP5), EC 2.4.2.15
   Inosine + Phosphate ⇌ Hypoxanthine + Alpha-D-Ribose 1-phosphate  (cytosol)
   Genes: WP_078596996.1 or WP_078597265.1

8. Hypoxanthine dehydrogenase (HXAND), EC 1.17.1.4
   H2O + Hypoxanthine + NAD+ → H+ + NADH + Xanthine  (cytosol)
   Genes: WP_078596612.1

9. Purine-nucleoside phosphorylase (Xanthosine) (PUNP7), EC 2.4.2.1
   Phosphate + Xanthosine ⇌ Alpha-D-Ribose 1-phosphate + Xanthine  (cytosol)
   Genes: WP_078596996.1 or WP_078597265.1

10. Purine-nucleoside phosphorylase (Adenosine) (PUNP1), EC 2.4.2.1
   Adenosine + Phosphate ⇌ Adenine + Alpha-D-Ribose 1-phosphate  (cytosol)
   Genes: WP_078596996.1 or WP_078597265.1

11. Adenine deaminase (ADD), EC 3.5.4.2
   Adenine + H+ + H2O → Hypoxanthine + Ammonium  (cytosol)
   Genes: WP_078592546.1 or WP_078596314.1

12. Hypoxanthine phosphoribosyltransferase (Hypoxanthine) (HXPRT), EC 2.4.2.8
   Hypoxanthine + 5-Phospho-alpha-D-ribose 1-diphosphate → IMP + Diphosphate  (cytosol)
   Genes: WP_078593237.1

13. Purine-nucleoside phosphorylase (Deoxyinosine) (PUNP6), EC 2.4.2.4
   Deoxyinosine + Phosphate ⇌ 2-Deoxy-D-ribose 1-phosphate + Hypoxanthine  (cytosol)
   Genes: WP_078596996.1 or WP_078597265.1

14. Deoxyuridine phosphorylase (DURIPP), EC 2.4.2.4
   Deoxyuridine + Phosphate ⇌ 2-Deoxy-D-ribose 1-phosphate + Uracil  (cytosol)
   Genes: WP_078596995.1 or WP_078596996.1

15. Purine-nucleoside phosphorylase (Deoxyadenosine) (PUNP2), EC 2.4.2.1
   Deoxyadenosine + Phosphate ⇌ 2-Deoxy-D-ribose 1-phosphate + Adenine  (cytosol)
   Genes: WP_078596996.1 or WP_078597265.1

16. Purine-nucleoside phosphorylase (Deoxyguanosine) (PUNP4), EC 2.4.2.4
   Deoxyguanosine + Phosphate ⇌ 2-Deoxy-D-ribose 1-phosphate + Guanine  (cytosol)
   Genes: WP_078596996.1 or WP_078597265.1

17. Thymidine phosphorylase (TMDPP), EC 2.4.2.4
   Phosphate + Thymidine ⇌ 2-Deoxy-D-ribose 1-phosphate + Thymine  (cytosol)
   Genes: WP_078596995.1

18. Guanine phosphoribosyltransferase (GUAPRT), EC 2.4.2.8
   Guanine + 5-Phospho-alpha-D-ribose 1-diphosphate → GMP + Diphosphate  (cytosol)
   Genes: WP_078593237.1

19. Guanylate kinase (GMP:ATP) (GK1), EC 2.7.4.8
   ATP + GMP ⇌ ADP + GDP  (cytosol)
   Genes: WP_078595510.1

20. 5'-nucleotidase (GMP) (NTD9), EC 3.1.3.5
   GMP + H2O → Guanosine + Phosphate  (cytosol)
   Genes: WP_078593378.1 or WP_078593983.1

21. Purine-nucleoside phosphorylase (Guanosine) (PUNP3), EC 2.4.2.15
   Guanosine + Phosphate ⇌ Guanine + Alpha-D-Ribose 1-phosphate  (cytosol)
   Genes: WP_078596996.1 or WP_078597265.1

22. Pyrimidine-nucleoside phosphorylase (uracil) (PYNP2r), EC 2.4.2.3
   Phosphate + Uridine ⇌ Alpha-D-Ribose 1-phosphate + Uracil  (cytosol)
   Genes: WP_078596995.1

23. Dihydrouracil dehydrogenase (NAD) (DURADx), EC 1.3.1.1
   5,6-dihydrouracil + NAD+ ⇌ H+ + NADH + Uracil  (cytosol)

24. Uracil phosphoribosyltransferase (UPPRT), EC 2.4.2.9
   5-Phospho-alpha-D-ribose 1-diphosphate + Uracil → Diphosphate + UMP  (cytosol)
   Genes: WP_078593513.1 or WP_078595494.1

25. 5'-nucleotidase (UMP) (NTD2), EC 3.1.3.5
   H2O + UMP → Phosphate + Uridine  (cytosol)
   Genes: WP_078593378.1 or WP_078593930.1 or WP_078593983.1 or WP_078597168.1

26. Uridine kinase  ATPUridine (URIK1), EC 2.7.1.48
   ATP + Uridine → ADP + H+ + UMP  (cytosol)
   Genes: WP_078596463.1 or WP_078597278.1

27. UMP kinase (UMPK), EC 2.7.4.4
   ATP + UMP ⇌ ADP + UDP  (cytosol)
   Genes: WP_078595622.1 or WP_078596938.1

28. Uridine kinase (GTP:Uridine) (URIK2), EC 2.7.1.48
   GTP + Uridine → GDP + H+ + UMP  (cytosol)
   Genes: WP_078596463.1 or WP_078597278.1

29. Adenine phosphoribosyltransferase (ADPT), EC 2.4.2.8
   Adenine + 5-Phospho-alpha-D-ribose 1-diphosphate → AMP + Diphosphate  (cytosol)
   Genes: WP_078597302.1

30. Xanthine dehydrogenase (XAND), EC 1.17.1.4
   H2O + NAD+ + Xanthine → H+ + NADH + Urate  (cytosol)
   Genes: WP_078596612.1

31. Xanthine phosphoribosyltransferase (XPPT), EC 2.4.2.8
   5-Phospho-alpha-D-ribose 1-diphosphate + Xanthine → Diphosphate + Xanthosine 5'-phosphate  (cytosol)
   Genes: WP_078593259.1 or WP_078597010.1

32. 5'-nucleotidase (XMP) (NTD10), EC 3.1.3.5
   H2O + Xanthosine 5'-phosphate → Phosphate + Xanthosine  (cytosol)
   Genes: WP_078593378.1 or WP_078593983.1

33. Cytidylate kinase (CMP) (CYTK1), EC 2.7.4.25
   ATP + CMP ⇌ ADP + CDP  (cytosol)
   Genes: WP_078596938.1

34. Nucleoside-diphosphate kinase (ATP:CDP) (NDPK3), EC 2.7.4.6
   ATP + CDP ⇌ ADP + CTP  (cytosol)
   Genes: WP_078596920.1

35. Nucleoside-triphosphatase (CTP) (NTP5), EC 3.6.1.5
   CTP + H2O → CDP + H+ + Phosphate  (cytosol)
   Genes: WP_078595518.1

36. Ribonucleoside-diphosphate reductase (CDP) (RNDR3), EC 1.17.4.1
   CDP + Reduced thioredoxin → DCDP + H2O + Oxidized thioredoxin  (cytosol)
   Genes: WP_078595116.1 or WP_078598225.1 or (WP_078595860.1 and WP_078595861.1)

37. Cytidylate kinase (dCMP) (CYTK2), EC 2.7.4.25
   ATP + DCMP ⇌ ADP + DCDP  (cytosol)
   Genes: WP_078596938.1

38. Nucleoside-diphosphate kinase (ATP:dCDP) (NDPK7), EC 2.7.4.6
   ATP + DCDP ⇌ ADP + DCTP  (cytosol)
   Genes: WP_078596920.1

39. DCTP deaminase (DCTPD), EC 3.5.4.13
   DCTP + H+ + H2O → DUTP + Ammonium  (cytosol)
   Genes: WP_078596371.1

40. Nucleoside-diphosphate kinase (ATP:dUDP) (NDPK6), EC 2.7.4.6
   ATP + DUDP ⇌ ADP + DUTP  (cytosol)
   Genes: WP_078596920.1

41. Nucleoside triphosphate pyrophosphorylase (dctp) (NTPP3), EC 3.6.1.65
   DCTP + H2O → DCMP + H+ + Diphosphate  (cytosol)
   Genes: WP_078593248.1 or WP_078594420.1 or WP_078596324.1

42. 5'-nucleotidase (dCMP) (NTD3), EC 3.1.3.89
   DCMP + H2O → Deoxycytidine + Phosphate  (cytosol)
   Genes: WP_078593983.1

43. Deoxycytidine deaminase (DCYTD), EC 3.5.4.5
   Deoxycytidine + H+ + H2O → Deoxyuridine + Ammonium  (cytosol)
   Genes: WP_078597214.1

44. Deoxyuridine kinase (ATP:Deoxyuridine) (DURIK1), EC 2.7.1.21
   ATP + Deoxyuridine → ADP + DUMP + H+  (cytosol)
   Genes: WP_078593493.1

45. 5'-nucleotidase (dUMP) (NTD1), EC 3.1.3.89
   DUMP + H2O → Deoxyuridine + Phosphate  (cytosol)
   Genes: WP_078593930.1 or WP_078593983.1 or WP_078597168.1

46. Thymidylate synthase (TMDS), EC 2.1.1.45
   DUMP + 5,10-Methylenetetrahydrofolate → 7,8-Dihydrofolate + DTMP  (cytosol)
   Genes: WP_078593451.1 or WP_078594578.1

47. DTMP kinase (DTMPK), EC 2.7.4.9
   ATP + DTMP ⇌ ADP + DTDP  (cytosol)
   Genes: WP_078593276.1 or WP_078598451.1

48. Nucleoside-diphosphate kinase (ATP:dTDP) (NDPK4), EC 2.7.4.6
   ATP + DTDP ⇌ ADP + DTTP  (cytosol)
   Genes: WP_078596920.1

49. Nucleoside triphosphate pyrophosphorylase (dttp) (NTPP7), EC 3.6.1.19
   DTTP + H2O → DTMP + H+ + Diphosphate  (cytosol)
   Genes: WP_078593248.1

50. 5'-nucleotidase (dTMP) (NTD5), EC 3.1.3.89
   DTMP + H2O → Phosphate + Thymidine  (cytosol)
   Genes: WP_078593930.1 or WP_078593983.1 or WP_078597168.1

51. Thymidine kinase (ATP:thymidine) (TMDK1), EC 2.7.1.21
   ATP + Thymidine → ADP + DTMP + H+  (cytosol)
   Genes: WP_078593493.1

52. Uridylate kinase (dUMP) (URIDK2r), EC 2.7.4.9
   ATP + DUMP ⇌ ADP + DUDP  (cytosol)
   Genes: WP_078593276.1 or WP_078595622.1 or WP_078596938.1

53. Nucleoside triphosphate pyrophosphorylase (ctp) (NTPP4), EC 3.6.1.8
   CTP + H2O → CMP + H+ + Diphosphate  (cytosol)
   Genes: WP_078593248.1 or WP_078594420.1 or WP_078596324.1

54. Diguanylate cyclase (DGUNC)
   2 GTP → 2 Diphosphate + Cyclic diguanosine monophosphate  (cytosol)
   Genes: WP_078592769.1 or WP_078592903.1 or WP_078593592.1 or WP_078593735.1 or WP_078595172.1 or WP_078595222.1 or WP_078596008.1 or WP_078596157.1 or WP_078596274.1

55. GTP amine hydrolysis (spontaneous) (GTPHs)
   GTP + H+ + H2O → Ammonium + XTP  (cytosol)
   Genes: none (spontaneous)

56. Nucleoside triphosphate pyrophosphorylase (xtp) (NTPP11), EC 3.6.1.66
   H2O + XTP → H+ + Diphosphate + Xanthosine 5'-phosphate  (cytosol)
   Genes: WP_078595133.1

57. Linear diguanylate phosphodiesterase (LDGUNPD)
   H2O + 5-Phosphoguanylyl(3->5)guanosine → 2 GMP + H+  (cytosol)

58. Nucleoside-diphosphate kinase (ATP:GDP) (NDPK1), EC 2.7.4.6
   ATP + GDP ⇌ ADP + GTP  (cytosol)
   Genes: WP_078596920.1

59. Nucleoside-diphosphate kinase (ATP:UDP) (NDPK2), EC 2.7.4.6
   ATP + UDP ⇌ ADP + UTP  (cytosol)
   Genes: WP_078596920.1

60. Nucleoside triphosphate pyrophosphorylase (utp) (NTPP8), EC 3.6.1.8
   H2O + UTP → H+ + Diphosphate + UMP  (cytosol)
   Genes: WP_078593248.1

61. Nicotinate-nucleotide adenylyltransferase (NNATr), EC 2.7.7.18
   ATP + H+ + Nicotinate D-ribonucleotide ⇌ Deamino-NAD+ + Diphosphate  (cytosol)
   Genes: WP_078594420.1 or WP_078597250.1

62. 5'-nucleotidase (CMP) (NTD4), EC 3.1.3.91
   CMP + H2O → Cytidine + Phosphate  (cytosol)
   Genes: WP_078593378.1 or WP_078593983.1

63. Cytidine deaminase (CYTD), EC 3.5.4.5
   Cytidine + H+ + H2O → Ammonium + Uridine  (cytosol)
   Genes: WP_078597214.1

64. ATP:cytidine 5'-phosphotransferase (CYTDK1), EC 2.7.1.48
   ATP + Cytidine → ADP + CMP + H+  (cytosol)
   Genes: WP_078597278.1

65. Cytidine kinase (GTP) (CYTDK2), EC 2.7.1.48
   Cytidine + GTP → CMP + GDP + H+  (cytosol)
   Genes: WP_078596463.1 or WP_078597278.1

66. 5'-nucleotidase (AMP) (NTD7), EC 3.1.3.5
   AMP + H2O → Adenosine + Phosphate  (cytosol)
   Genes: WP_078593378.1 or WP_078593983.1

67. Adenosine kinase (ADNK1), EC 2.7.1.74
   Adenosine + ATP → ADP + AMP + H+  (cytosol)
   Genes: WP_078596851.1 or WP_078597392.1

68. Nucleoside-triphosphatase (GTP) (NTP3), EC 3.6.5.6
   GTP + H2O → GDP + H+ + Phosphate  (cytosol)
   Genes: WP_078595518.1

69. Nucleoside triphosphate pyrophosphorylase (gtp) (NTPP2), EC 3.6.1.8
   GTP + H2O → GMP + H+ + Diphosphate  (cytosol)
   Genes: WP_078593248.1 or WP_078594918.1

70. Nucleoside triphosphate pyrophosphorylase (atp) (NTPP6), EC 3.6.1.8
   ATP + H2O → AMP + H+ + Diphosphate  (cytosol)
   Genes: WP_078593248.1

71. Ribonucleoside-diphosphate reductase (ADP) (RNDR1), EC 1.17.4.1
   ADP + Reduced thioredoxin → DADP + H2O + Oxidized thioredoxin  (cytosol)
   Genes: WP_078595116.1 or WP_078598225.1 or (WP_078595860.1 and WP_078595861.1)

72. Deoxyadenylate kinase (DADK), EC 2.7.4.3
   ATP + DAMP ⇌ ADP + DADP  (cytosol)
   Genes: WP_078593173.1 or WP_078596892.1

73. Nucleoside-diphosphate kinase (ATP:dADP) (NDPK8), EC 2.7.4.6
   ATP + DADP ⇌ ADP + DATP  (cytosol)
   Genes: WP_078596920.1

74. DATP amine hydrolysis (spontaneous) (DATPHs)
   DATP + H+ + H2O → DITP + Ammonium  (cytosol)
   Genes: none (spontaneous)

75. Nucleoside triphosphate pyrophosphorylase (ditp) (NTPP10), EC 3.6.1.66
   DITP + H2O → DIMP + H+ + Diphosphate  (cytosol)
   Genes: WP_078593248.1 or WP_078595133.1

76. 5'-nucleotidase (dIMP) (NTD12)
   DIMP + H2O → Deoxyinosine + Phosphate  (cytosol)

77. Nucleoside triphosphate pyrophosphorylase (datp) (NTPP5), EC 3.6.1.19
   DATP + H2O → DAMP + H+ + Diphosphate  (cytosol)
   Genes: WP_078593248.1

78. 5'-nucleotidase (dAMP) (NTD6), EC 3.1.3.89
   DAMP + H2O → Deoxyadenosine + Phosphate  (cytosol)
   Genes: WP_078593983.1

79. Ribonucleoside-diphosphate reductase (GDP) (RNDR2), EC 1.17.4.1
   GDP + Reduced thioredoxin → DGDP + H2O + Oxidized thioredoxin  (cytosol)
   Genes: WP_078595116.1 or WP_078598225.1 or (WP_078595860.1 and WP_078595861.1)

80. Deoxyguanylate kinase (dGMP:ATP) (DGK1), EC 2.7.4.8
   ATP + DGMP ⇌ ADP + DGDP  (cytosol)
   Genes: WP_078595510.1

81. Nucleoside-diphosphate kinase (ATP:dGDP) (NDPK5), EC 2.7.4.6
   ATP + DGDP ⇌ ADP + DGTP  (cytosol)
   Genes: WP_078596920.1

82. Nucleoside triphosphate pyrophosphorylase (dgtp) (NTPP1), EC 3.6.1.19
   DGTP + H2O → DGMP + H+ + Diphosphate  (cytosol)
   Genes: WP_078593248.1 or WP_078594918.1

83. 5'-nucleotidase (dGMP) (NTD8), EC 3.1.3.89
   DGMP + H2O → Deoxyguanosine + Phosphate  (cytosol)
   Genes: WP_078593983.1

84. Ribonucleoside-diphosphate reductase (UDP) (RNDR4), EC 1.17.4.1
   Reduced thioredoxin + UDP → DUDP + H2O + Oxidized thioredoxin  (cytosol)
   Genes: WP_078595116.1 or WP_078598225.1 or (WP_078595860.1 and WP_078595861.1)